DTDP-L-rhamnose biosynthesis in Salinibacter ruber DSM 13855

Class: Carbohydrate biosynthesis. Proteins placed by automatic annotation (unreviewed entries).

Member: dTDP-4-dehydrorhamnose 3,5-epimerase (EC 5.1.3.13). Genes: rfbC (SRU_0590, Q2S4Z8)
  dTDP-4-dehydro-6-deoxy-alpha-D-glucose = dTDP-4-dehydro-beta-L-rhamnose [RHEA:16969]
Member: dTDP-4-dehydrorhamnose reductase (EC 1.1.1.133). Genes: SRU_1854 (Q2S1G5), rfbD (SRU_0591, Q2S4Z7)
  dTDP-beta-L-rhamnose + NADP(+) = dTDP-4-dehydro-beta-L-rhamnose + NADPH + H(+) [RHEA:21796]
